One subsystem of EMBL GEMs Derxia lacustris HL 12, a genome-scale metabolic model of Derxia lacustris HL 12: 3 reactions and 2 genes.
The model file names no subsystems; reactions are grouped by the subsystem or pathway that their identifiers have in BiGG, VMH, KEGG or MetaCyc, so a group may be only a fragment of its pathway.

1. DCTP deaminase, EC 3.5.4.13
   CTP + H+ + H2O → Ammonium + UTP  (cytosol)
   Genes: WP_085314325.1

2. ITP:cytidine 5'-phosphotransferase, EC 2.7.1.48
   Cytidine + ITP → CMP + H+ + IDP  (cytosol)
   Genes: WP_085316697.1

3. Uridine kinase (ITP:Uridine), EC 2.7.1.48
   ITP + Uridine → H+ + IDP + UMP  (cytosol)
   Genes: WP_085316697.1

Genes: WP_085314325.1, WP_085316697.1

Subsystem: Pyrimidine metabolism